One subsystem of 2489010.4 (emmamglass/ProbioticsAndWomensHealth), a genome-scale metabolic model of Klebsiella africana: 10 reactions and 23 genes.
The model file names no subsystems; reactions are grouped by the subsystem or pathway that their identifiers have in BiGG, VMH, KEGG or MetaCyc, so a group may be only a fragment of its pathway.
Identifiers like spon:HME9304_02966 are KEGG genes, often of other species, which seem to stand in for this genome's matching genes.

reaction | equation | compartment | EC | gene rule | PMID
scyllo-inositol:NADP+ oxidoreductase | scyllo-Inositol + NADP <-> 2-Inosose + NADPH + H+ | cytosol | 1.1.1.-, 1.1.1.371 | spon:HME9304_02966 or eol:Emtol_3117 or cai:Caci_1107 or ans:ArsFIN_19550 or pay:PAU_02122 or bacq:DOE78_03270 | -
2,4,6/3,5-pentahydroxycyclohexanone 2-isomerase | (2R,3R,4S,5S,6R)-2,3,4,5,6-pentahydroxycyclohexanone <-> 2-Inosose | cytosol | 5.3.99.-, 5.3.99.11 | kqv:B8P98_24715 or bgj:AWC36_04150 | -
2,4,6/3,5-Pentahydroxycyclohexanone hydro-lyase | 2-Inosose -> DKDI + H2O | cytosol | 4.2.1.44 | kpe:KPK_4085 or kpz:KPNIH27_02660 or lra:LRHK_270 or kqv:B8P98_13585 | -
1D-myo-Inositol 1-phosphate phosphohydrolase | Inositol 1-phosphate + H2O -> L-Inositol + Phosphate | cytosol | 3.1.3.25 | kpn:KPN_04453 or kva:Kvar_1194 or kpn:KPN_00630 | -
1D-myo-Inositol 4-phosphate phosphohydrolase | Inositol 4-phosphate + H2O -> Phosphate + L-Inositol | cytosol | 3.1.3.25 | kpn:KPN_04453 or kva:Kvar_1194 or kpn:KPN_00630 | -
3D-(3,5/4)-Trihydroxycyclohexane-1,2-Dione Acylhydrolase (Decyclizing) | 5-Deoxy glucuronic acid + H+ -> DKDI + H2O | cytosol | 3.7.1.-, 3.7.1.22 | kpn:KPN_04674 | -
D-Chiro-Inositol:Nad+ Oxidoreductase | (+)-chiro-inositol + NAD <-> (2R,3R,4S,5S,6R)-2,3,4,5,6-pentahydroxycyclohexanone + NADH + H+ | cytosol | 1.1.1.18, 1.1.1.369 | pfz:AV641_13790 or kpn:KPN_00507 or paro:CUV01_09195 or kpu:KP1_0560 | -
5-Deoxy-Glucuranate Isomerase | 5-Deoxy glucuronic acid <-> DKH | cytosol | 5.3.1.- | kpn:KPN_04671 | -
6-Phytase | Phytate + H2O <-> Inositol 1,2,3,5,6-pentakisphosphate + Phosphate | cytosol | 3.1.3.26, 3.1.3.62 | kpz:KPNIH27_06790 | -
ATP:5-dehydro-2-deoxy-D-gluconate 6-phosphotransferase | 5-Dehydro-2-deoxy-D-gluconate + ATP <-> DKHP + ADP + H+ | cytosol | 2.7.1.92 | kpm:KPHS_05260 | -

Genes: spon:HME9304_02966, eol:Emtol_3117, cai:Caci_1107, ans:ArsFIN_19550, pay:PAU_02122, bacq:DOE78_03270, kqv:B8P98_24715, bgj:AWC36_04150, kpn:KPN_04453, kva:Kvar_1194, kpn:KPN_00630, kpn:KPN_04674, pfz:AV641_13790, kpn:KPN_00507, paro:CUV01_09195, kpu:KP1_0560, kpn:KPN_04671, kpe:KPK_4085, kpz:KPNIH27_02660, lra:LRHK_270, kqv:B8P98_13585, kpz:KPNIH27_06790, kpm:KPHS_05260

Subsystem: Inositol phosphate metabolism